Translation factors in Gallibacterium anatis UMN179

Genome GCF_000209675.1 (Gammaproteobacteria); 12 of 21 orthologous groups present.

- SUI1, Translation initiation factor 1 (eIF-1/SUI1) (COG0023): UMN179_RS03680 (WP_013745547.1, 106 aa)
- TufA, Translation elongation factor EF-Tu, a GTPase (COG0050): UMN179_RS04640 (WP_013745728.1, 394 aa), UMN179_RS06715 (WP_013746114.1, 394 aa)
- Pth, Peptidyl-tRNA hydrolase (COG0193; EC 3.1.1.29): UMN179_RS08660 (WP_013746501.1, 195 aa)
  an N-acyl-L-alpha-aminoacyl-tRNA + H2O = an N-acyl-L-amino acid + a tRNA + H(+)
- PrfA, Protein chain release factor RF1 (COG0216): UMN179_RS11155 (WP_013746987.1, 360 aa)
- Efp, Translation elongation factor P (EF-P)/translation initiation factor 5A (eIF-5A) (COG0231): UMN179_RS07650 (WP_013746294.1, 188 aa)
- Tsf, Translation elongation factor EF-Ts (COG0264): UMN179_RS09415 (WP_013746650.1, 282 aa)
- InfC, Translation initiation factor IF-3 (COG0290): UMN179_RS02225 (WP_080558789.1, 180 aa)
- FusA, Translation elongation factor EF-G, a GTPase (COG0480): UMN179_RS04645 (WP_013745729.1, 701 aa)
- InfB, Translation initiation factor IF-2, a GTPase (COG0532): UMN179_RS10880 (WP_013746932.1, 851 aa)
- PrfB, Protein chain release factor PrfB (COG1186): UMN179_RS04380 (WP_115241568.1, 365 aa)
- SelB, Selenocysteine-specific translation elongation factor SelB (COG3276): UMN179_RS06200 (WP_013746026.1, 612 aa)
- PrfC, Peptide chain release factor RF-3 (COG4108): UMN179_RS02565 (WP_013745334.1, 529 aa)
Not found in this genome: InfA (COG0361), SUI2 (COG1093), GCD2 (COG1184), eRF1 (COG1503), GCD7 (COG1601), TIF6 (COG1976), EFB1 (COG2092), TEF1 (COG5256), GCD11 (COG5257)
